Organism: Ktedonosporobacter rubrisoli SCAWS-G2, genome GCF_004208415.1 (Chloroflexota); 9 of 11 orthologous groups of one pathway present.

- Cdd, Cytidine deaminase (COG0295; EC 3.5.4.5): EPA93_RS22535 (WP_129889671.1, 139 aa), EPA93_RS29120 (WP_129890889.1, 128 aa)
- SsnA, Cytosine deaminase (COG0402; EC 3.5.4.1): EPA93_RS02790 (WP_207229429.1, 421 aa), EPA93_RS21695 (WP_129889518.1, 452 aa), EPA93_RS42690 (WP_129893401.1, 438 aa), EPA93_RS44965 (WP_129893809.1, 429 aa), EPA93_RS47310 (WP_129894235.1, 521 aa)
- Upp, Uracil phosphoribosyltransferase (COG0035; EC 2.4.2.9): EPA93_RS26815 (WP_242527148.1, 236 aa)
- Udk, Uridine kinase (COG0572; EC 2.7.1.48): EPA93_RS07595 (WP_129886475.1, 180 aa), EPA93_RS13355 (WP_129888001.1, 222 aa), EPA93_RS48165 (WP_165422820.1, 191 aa)
- DeoA, Thymidine phosphorylase (COG0213; EC 2.4.2.4): EPA93_RS36830 (WP_129892308.1, 435 aa)
- NrdB, Ribonucleotide reductase beta subunit (COG0208; EC 1.17.4.1): EPA93_RS24290 (WP_129889986.1, 344 aa), EPA93_RS32370 (WP_129891480.1, 313 aa)
- NrdA, Ribonucleotide reductase alpha subunit (COG0209; EC 1.17.4.1): EPA93_RS24295 (WP_129889987.1, 826 aa), EPA93_RS49400 (WP_207229357.1, 1981 aa)
- Udp, Uridine phosphorylase (COG2820; EC 2.4.2.3): EPA93_RS05485 (WP_129886081.1, 261 aa), EPA93_RS16005 (WP_242527505.1, 186 aa)
- URH1, Pyrimidine-specific ribonucleoside hydrolase (COG1957; EC 3.2.2.8): EPA93_RS12055 (WP_129887723.1, 309 aa), EPA93_RS25270 (WP_165423383.1, 312 aa), EPA93_RS42270 (WP_242527244.1, 314 aa)
Not found in this genome: PyrR (COG2065), Tdk (COG1435)

Pathway or system: Pyrimidine salvage.
